Glycine biosynthesis in Janibacter cremeus

Class: Amino-acid biosynthesis. Proteins placed by automatic annotation (unreviewed entries).

Sub-pathway: glycine from L-serine
Step 1 of 1: glycine hydroxymethyltransferase (EC 2.1.2.1). Genes: glyA (BJY20_000739, A0A852VJR0)
  (6R)-5,10-methylene-5,6,7,8-tetrahydrofolate + glycine + H2O = (6S)-5,6,7,8-tetrahydrofolate + L-serine [RHEA:15481]
